7-cyano-7-deazaguanine biosynthesis in Mucilaginibacter pedocola

Class: Purine metabolism. Proteins placed by automatic annotation (unreviewed entries).

Member: 6-carboxytetrahydropterin synthase (EC 4.1.2.50). Genes: BC343_12435 (A0A1S9PA78)
  7,8-dihydroneopterin 3'-triphosphate + H2O = 6-carboxy-5,6,7,8-tetrahydropterin + triphosphate + acetaldehyde + 2 H(+) [RHEA:27966]
Member: 7-carboxy-7-deazaguanine synthase (EC 4.3.99.3). Genes: queE (BC343_01575, A0A1S9PLE2)
  6-carboxy-5,6,7,8-tetrahydropterin + H(+) = 7-carboxy-7-carbaguanine + NH4(+) [RHEA:27974]
